# Endocrine resistance - Pteropus vampyrus (large flying fox)
KEGG pathway pvp01522
Organism: Pteropus vampyrus (large flying fox) (Eukaryotes > Animals > Mammals > Chiroptera)
Derived from the reference map by orthology, which does not show that the pathway is active here.
Class: Human Diseases > Drug resistance: antineoplastic

## Interactions and regulation (reference wiring, genes placed by orthology)
- Key: -> activation, -| inhibition, => induced expression, =| repressed expression, --- binding, -+- dissociation, ..> indirect effect, -/- lost interaction, ... state change.
- Endoxifen -| ESR1/ESR2
- Fulvestrant (JAN/USP/INN) -| ESR1/ESR2
- Estradiol-17beta -/- ESR1/ESR2
- ESR1/ESR2 --- NCOA3 group (NCOA3, MED1, CARM1, 105303195 [CARM1])
- Estradiol-17beta -> GPER1
- GPER1 -> 105296083 [GNAS]
- 105296083 [GNAS] -> SRC; ADCY2 group (ADCY2, ADCY3, ADCY4, ADCY5, ADCY6, ADCY7, ADCY8, ADCY9, 105308299 [ADCY1])
- SRC -> MMP2/MMP9
- MMP2/MMP9 -> HBEGF
- HBEGF -> HBEGF
- HBEGF -> 105306141 [EGFR]
- 105306141 [EGFR] -> SHC1 group (SHC1, SHC2, SHC3, SHC4); PIK3CD group (PIK3CD, PIK3CA, PIK3CB, PIK3R2, PIK3R1, 105297140 [PIK3R1_2_3])
- SHC1 group -> GRB2
- GRB2 -> SOS1/SOS2
- SOS1/SOS2 -> HRAS/KRAS/NRAS
- HRAS/KRAS/NRAS -> ARAF/BRAF/RAF1
- ARAF/BRAF/RAF1 -> MAP2K1/MAP2K2 (phosphorylation)
- MAP2K1/MAP2K2 -> MAPK1/MAPK3 (phosphorylation)
- MAPK1/MAPK3 -> JUN; FOS (phosphorylation)
- PIK3CD group -> AKT3/AKT1/105300159 [AKT] (indirect effect)
- AKT3/AKT1/105300159 [AKT] -> MTOR (indirect effect)
- MTOR -> RPS6KB1/RPS6KB2
- RPS6KB1/RPS6KB2 -> NCOA3 group; ESR1/ESR2; FOS/JUN/SP1 (phosphorylation)
- NCOA3 group --- FOS/JUN/SP1
- ADCY2 group -> 3',5'-Cyclic AMP
- 3',5'-Cyclic AMP -> PRKACB/PRKACA
- PRKACB/PRKACA -| ARAF/BRAF/RAF1 (phosphorylation)
- PRKACB/PRKACA -> ESR1/ESR2; NCOA3 group; FOS/JUN/SP1; RPS6KB1/RPS6KB2 (phosphorylation)
- ESR1/ESR2 --- NCOR1
- IGF1 -> IGF1R
- IGF1R -> SHC1 group; PIK3CD group
- GPER1 --- PTK2; SRC
- PTK2 --- SRC
- PTK2 -> PIK3CD group
- Tamoxifen (INN) -> GPER1
- ERBB2 -> SHC1 group; PIK3CD group
- NCOA3 group --- SRC
- SRC -> ESR1/ESR2; NCOA3 group; FOS/JUN/SP1 (phosphorylation)
- MAPK14/MAPK13/105308283 [P38] -> ESR1/ESR2; NCOA3 group; FOS/JUN/SP1 (phosphorylation)
- JAG1/JAG2 -> NOTCH1 group (NOTCH1, NOTCH2, NOTCH3, NOTCH4)
- BCL2 -| BAX; BAD; BIK
- MAPK8/MAPK10/MAPK9 -> ESR1/ESR2; NCOA3 group; FOS/JUN/SP1 (phosphorylation)
- MDM2 -| TP53
- TP53 -> CDKN2C; CDKN1A; CDKN1B
- CDKN1A -| CDK4
- CDK4 -| RB1
- RB1 -| E2F1/E2F2/E2F3
- CDKN1B -| CDK4
- CDKN2C -| CDK4
- 105307128 [CCND1] -> CDK4
- DLL4/DLL3/DLL1 -> NOTCH1 group

## Genes
- PIK3CD (105307215): phosphatidylinositol 4,5-bisphosphate 3-kinase catalytic subunit delta isoform isoform X1 [K00922; EC 2.7.1.153]
- PIK3CA (105307575): phosphatidylinositol 4,5-bisphosphate 3-kinase catalytic subunit alpha isoform [K00922; EC 2.7.1.153]
- PIK3CB (105308956): phosphatidylinositol 4,5-bisphosphate 3-kinase catalytic subunit beta isoform isoform X2 [K00922; EC 2.7.1.153]
- MMP2 (105292047): 72 kDa type IV collagenase [K01398; EC 3.4.24.24]
- MMP9 (105298192): matrix metalloproteinase-9 [K01403; EC 3.4.24.35]
- CDK4 (105307393): cyclin-dependent kinase 4 isoform X2 [K02089; EC 2.7.11.22]
- BAD (105297848): bcl2-associated agonist of cell death [K02158]
- BAX (105301762): apoptosis regulator BAX isoform X1 [K02159]
- BCL2 (105292717): apoptosis regulator Bcl-2 isoform X2 [K02161]
- NOTCH1 (105298625): neurogenic locus notch homolog protein 1 [K02599]
- PIK3R2 (105296605): phosphatidylinositol 3-kinase regulatory subunit beta [K02649]
- 105297140: phosphatidylinositol 3-kinase regulatory subunit gamma isoform X1 [K02649]
- PIK3R1 (105299371): phosphatidylinositol 3-kinase regulatory subunit alpha isoform X3 [K02649]
- HRAS (105305933): GTPase HRas isoform X1 [K02833]
- SOS1 (105292949): son of sevenless homolog 1 isoform X1 [K03099]
- SOS2 (105309535): son of sevenless homolog 2 [K03099]
- GPER1 (105304462): G-protein coupled estrogen receptor 1 [K04246]
- PRKACB (105289063): cAMP-dependent protein kinase catalytic subunit beta isoform X1 [K04345; EC 2.7.11.11]
- PRKACA (105308501): cAMP-dependent protein kinase catalytic subunit alpha [K04345; EC 2.7.11.11]
- 105306141: epidermal growth factor receptor-like [K04361; EC 2.7.10.1]
- GRB2 (105293353): growth factor receptor-bound protein 2 isoform X1 [K04364]
- BRAF (105291659): serine/threonine-protein kinase B-raf isoform X1 [K04365; EC 2.7.11.1]
- RAF1 (105299021): RAF proto-oncogene serine/threonine-protein kinase isoform X1 [K04366; EC 2.7.11.1]
- MAP2K1 (105309827): dual specificity mitogen-activated protein kinase kinase 1 isoform X1 [K04368; EC 2.7.12.2]
- MAP2K2 (105306744): dual specificity mitogen-activated protein kinase kinase 2 [K04369; EC 2.7.12.2]
- MAPK1 (105289326): mitogen-activated protein kinase 1 isoform X2 [K04371; EC 2.7.11.24]
- MAPK3 (105304566): mitogen-activated protein kinase 3 isoform X1 [K04371; EC 2.7.11.24]
- FOS (105299213): proto-oncogene c-Fos [K04379]
- MAPK8 (105288933): mitogen-activated protein kinase 8 isoform X1 [K04440; EC 2.7.11.24]
- MAPK10 (105289628): mitogen-activated protein kinase 10 [K04440; EC 2.7.11.24]
- MAPK9 (105299978): mitogen-activated protein kinase 9 isoform X1 [K04440; EC 2.7.11.24]
- MAPK14 (105301035): mitogen-activated protein kinase 14 isoform X1 [K04441; EC 2.7.11.24]
- MAPK13 (105301036): mitogen-activated protein kinase 13 [K04441; EC 2.7.11.24]
- 105308283: mitogen-activated protein kinase 11 isoform X2 [K04441; EC 2.7.11.24]
- JUN (105303436): transcription factor AP-1 [K04448]
- TP53 (105291226): cellular tumor antigen p53 isoform X1 [K04451]
- AKT3 (105298702): RAC-gamma serine/threonine-protein kinase isoform X1 [K04456; EC 2.7.11.1]
- 105300159: RAC-beta serine/threonine-protein kinase isoform X2 [K04456; EC 2.7.11.1]
- AKT1 (105303899): RAC-alpha serine/threonine-protein kinase [K04456; EC 2.7.11.1]
- 105307128: G1/S-specific cyclin-D1 [K04503]
- 105296083: neuroendocrine secretory protein 55-like [K04632]
- NCOR1 (105291301): nuclear receptor corepressor 1 isoform X3 [K04650]
- SP1 (105302655): transcription factor Sp1 isoform X1 [K04684]
- RPS6KB1 (105302100): ribosomal protein S6 kinase beta-1 isoform X1 [K04688; EC 2.7.11.1]
- RPS6KB2 (105306550): ribosomal protein S6 kinase beta-2 isoform X1 [K04688; EC 2.7.11.1]
- ERBB2 (105307498): receptor tyrosine-protein kinase erbB-2 [K05083; EC 2.7.10.1]
- IGF1R (105290270): insulin-like growth factor 1 receptor [K05087; EC 2.7.10.1]
- IGF1 (105310714): insulin-like growth factor I isoform X3 [K05459]
- ABCB11 (105292035): bile salt export pump [K05664]
- SRC (105296513): proto-oncogene tyrosine-protein kinase Src [K05704; EC 2.7.10.2]
- PTK2 (105307748): focal adhesion kinase 1 [K05725; EC 2.7.10.2]
- 105303195: histone-arginine methyltransferase CARM1-like [K05931; EC 2.1.1.319]
- CARM1 (105305661): histone-arginine methyltransferase CARM1 isoform X1 [K05931; EC 2.1.1.319]
- DLL4 (105288649): delta-like protein 4 isoform X2 [K06051]
- DLL3 (105300221): delta-like protein 3 [K06051]
- DLL1 (105303719): delta-like protein 1 isoform X3 [K06051]
- JAG1 (105298799): protein jagged-1 isoform X1 [K06052]
- SHC1 (105296379): SHC-transforming protein 1 isoform X3 [K06279]
- RB1 (105300023): retinoblastoma-associated protein [K06618]
- E2F3 (105293923): transcription factor E2F3 isoform X1 [K06620]
- CDKN2C (105297173): cyclin-dependent kinase 4 inhibitor C [K06622]
- CDKN1B (105302792): cyclin-dependent kinase inhibitor 1B [K06624]
- CDKN1A (105288383): cyclin-dependent kinase inhibitor 1 [K06625]
- MDM2 (105301329): E3 ubiquitin-protein ligase Mdm2 [K06643; EC 2.3.2.27]
- MTOR (105294429): serine/threonine-protein kinase mTOR [K07203; EC 2.7.11.1]
- KRAS (105294059): GTPase KRas isoform X2 [K07827]
- NRAS (105296550): GTPase NRas isoform X1 [K07828]
- 105308299: adenylate cyclase type 1-like [K08041; EC 4.6.1.1]
- ADCY2 (105299581): adenylate cyclase type 2 [K08042; EC 4.6.1.1]
- ADCY3 (105289813): adenylate cyclase type 3 [K08043; EC 4.6.1.1]
- ADCY4 (105309400): adenylate cyclase type 4 [K08044; EC 4.6.1.1]
- ADCY5 (105288850): adenylate cyclase type 5 [K08045; EC 4.6.1.1]
- ADCY6 (105297518): adenylate cyclase type 6 isoform X1 [K08046; EC 4.6.1.1]
- ADCY7 (105292087): adenylate cyclase type 7 isoform X1 [K08047; EC 4.6.1.1]
- ADCY8 (105301250): adenylate cyclase type 8 [K08048; EC 4.6.1.1]
- ADCY9 (105303095): adenylate cyclase type 9 [K08049; EC 4.6.1.1]
- HBEGF (105306966): proheparin-binding EGF-like growth factor isoform X1 [K08523]
- ESR1 (105293851): estrogen receptor [K08550]
- ESR2 (105308555): estrogen receptor beta isoform X2 [K08551]
- ARAF (105305459): serine/threonine-protein kinase A-Raf isoform X8 [K08845; EC 2.7.11.1]
- E2F2 (105290449): transcription factor E2F2 isoform X1 [K09389]
- NCOA3 (105298182): nuclear receptor coactivator 3 isoform X1 [K11256; EC 2.3.1.48]
- MED1 (105308359): mediator of RNA polymerase II transcription subunit 1 [K15144]
- SHC2 (105302278): SHC-transforming protein 2 [K17447]
- SHC3 (105300265): SHC-transforming protein 3 [K17448]
- SHC4 (105288811): SHC-transforming protein 4 [K17449]
- E2F1 (105304277): transcription factor E2F1 [K17454]
- BIK (105298015): Bcl-2-interacting killer [K18452]
- NOTCH2 (105297815): neurogenic locus notch homolog protein 2 [K20994]
- NOTCH3 (105308251): neurogenic locus notch homolog protein 3 [K20995]
- NOTCH4 (105305275): neurogenic locus notch homolog protein 4 isoform X3 [K20996]
- JAG2 (105303895): protein jagged-2 [K21635]
